Organism: Exophiala aquamarina CBS 119918. Proteins placed by automatic annotation (unreviewed entries).

Sub-pathway: L-histidine from 5-phospho-alpha-D-ribose 1-diphosphate
Step 1 of 9: ATP phosphoribosyltransferase (EC 2.4.2.17). Genes: A1O9_11969 (A0A072NVT5)
  1-(5-phospho-beta-D-ribosyl)-ATP + diphosphate = 5-phospho-alpha-D-ribose 1-diphosphate + ATP [RHEA:18473]
Step 3 of 9: phosphoribosyl-AMP cyclohydrolase (EC 3.5.4.19); phosphoribosyl-ATP diphosphatase (EC 3.6.1.31); histidinol dehydrogenase (EC 1.1.1.23). Genes: A1O9_06743 (A0A072PLY8)
  1-(5-phospho-beta-D-ribosyl)-5'-AMP + H2O = 1-(5-phospho-beta-D-ribosyl)-5-[(5-phospho-beta-D-ribosylamino)methylideneamino]imidazole-4-carboxamide [RHEA:20049]
  1-(5-phospho-beta-D-ribosyl)-ATP + H2O = 1-(5-phospho-beta-D-ribosyl)-5'-AMP + diphosphate + H(+) [RHEA:22828]
  L-histidinol + 2 NAD(+) + H2O = L-histidine + 2 NADH + 3 H(+) [RHEA:20641]
Step 4 of 9: 1-(5-phosphoribosyl)-5-[(5-phosphoribosylamino)methylideneamino]imidazole-4-carboxamide isomerase (EC 5.3.1.16). Genes: A1O9_02993 (A0A072PNV9)
  1-(5-phospho-beta-D-ribosyl)-5-[(5-phospho-beta-D-ribosylamino)methylideneamino]imidazole-4-carboxamide = 5-[(5-phospho-1-deoxy-D-ribulos-1-ylimino)methylamino]-1-(5-phospho-beta-D-ribosyl)imidazole-4-carboxamide [RHEA:15469]
Step 5 of 9: imidazole glycerol-phosphate synthase (EC 4.3.2.10); glutaminase (EC 3.5.1.2). Genes: A1O9_05108 (A0A072PLS2)
  5-[(5-phospho-1-deoxy-D-ribulos-1-ylimino)methylamino]-1-(5-phospho-beta-D-ribosyl)imidazole-4-carboxamide + L-glutamine = D-erythro-1-(imidazol-4-yl)glycerol 3-phosphate + 5-amino-1-(5-phospho-beta-D-ribosyl)imidazole-4-carboxamide + L-glutamate + H(+) [RHEA:24793]
  L-glutamine + H2O = L-glutamate + NH4(+) [RHEA:15889]
Step 6 of 9: imidazoleglycerol-phosphate dehydratase (EC 4.2.1.19). Genes: A1O9_03333 (A0A072PR38)
  D-erythro-1-(imidazol-4-yl)glycerol 3-phosphate = 3-(imidazol-4-yl)-2-oxopropyl phosphate + H2O [RHEA:11040]
Step 8 of 9: histidinol-phosphatase (EC 3.1.3.15). Genes: A1O9_04590 (A0A072PKA6)
  L-histidinol phosphate + H2O = L-histidinol + phosphate [RHEA:14465]
Step 9 of 9: histidinol dehydrogenase (EC 1.1.1.23). Genes: A1O9_11579 (A0A072NWW5)
  L-histidinol + 2 NAD(+) + H2O = L-histidine + 2 NADH + 3 H(+) [RHEA:20641]

Pathway: L-histidine biosynthesis (amino-acid biosynthesis) in Exophiala aquamarina CBS 119918.
